A KEGG organism pathway
Organism: Candida orthopsilosis (Eukaryotes > Fungi > Ascomycetes > Pichiomycetes)
The steps and any description are KEGG's general ones. This genome's genes are matched to them by orthology.

[Interactions and regulation (reference wiring, genes placed by orthology)]
* CORT_0B08870 [RAPTOR] binds CORT_0C05780 [MTOR].
* CORT_0C05780 [MTOR] binds CORT_0D05120 [MLST8].
* The complex of CORT_0B08870 [RAPTOR] + CORT_0C05780 [MTOR] + CORT_0D05120 [MLST8] inhibits the complex of CORT_0E04110 [ULK2] + CORT_0A00280 [ATG13] + CORT_0E01320 [ATG11] + CORT_0A06820 [ATG101] by phosphorylation.
* The complex of CORT_0B08870 [RAPTOR] + CORT_0C05780 [MTOR] + CORT_0D05120 [MLST8] activates CORT_0E02710 [IGBP1].
* CORT_0E02710 [IGBP1] activates CORT_0D07100 [PPP2C].
* CORT_0D07100 [PPP2C] inhibits the complex of CORT_0E04110 [ULK2] + CORT_0A00280 [ATG13] + CORT_0E01320 [ATG11] + CORT_0A06820 [ATG101] by dephosphorylation.
* CORT_0E04110 [ULK2] activates CORT_0A00280 [ATG13].
* CORT_0A00280 [ATG13] binds CORT_0A06820 [ATG101] and CORT_0E01320 [ATG11].
* CORT_0E01320 [ATG11] binds CORT_0A06820 [ATG101].
* CORT_0A06230 [PIK3C3] activates 1-Phosphatidyl-D-myo-inositol by phosphorylation.
* CORT_0B03780 [ATG10L] activates CORT_0D03040 [ATG12].
* CORT_0B07430 [ATG5] binds CORT_0D03040 [ATG12].
* The complex of CORT_0D03040 [ATG12] + CORT_0B07430 [ATG5] indirectly activates CORT_0B08660 [GABARAP].
* The complex of CORT_0D03040 [ATG12] + CORT_0B07430 [ATG5] activates CORT_0B11020 [ATG3].
* CORT_0B11020 [ATG3] activates CORT_0B08660 [GABARAP].
* CORT_0A02350 [ATG4] activates CORT_0B08660 [GABARAP].
* CORT_0A02350 [ATG4] inhibits the complex of CORT_0B08660 [GABARAP] + Phosphatidylethanolamine.
* CORT_0D04880 [ATG7] activates CORT_0D03040 [ATG12] and CORT_0B08660 [GABARAP].

[Genes]
* CORT_0B08870: Kog1 TORC1 subunit [K07204]
* CORT_0C05780: Tor1 protein [K07203; EC 2.7.11.1]
* CORT_0D05120: intracellular transport protein [K08266]
* CORT_0E04110: Atg1 protein [K08269; EC 2.7.11.1]
* CORT_0A00280: Atg13 protein [K08331]
* CORT_0A06820: hypothetical protein [K19730]
* CORT_0E01320: Atg11 protein [K08330]
* CORT_0E02710: Tap42 protein [K17606]
* CORT_0D07100: Pph21 protein phosphatase [K04382; EC 3.1.3.16]
* CORT_0C04890: Atg9 protein [K17907]
* CORT_0A09050: Spo72 protein [K17906]
* CORT_0B07060: Atg18 protein [K17908]
* CORT_0B09790: hypothetical protein [K17908]
* CORT_0E00310: subunit of phosphatidylinositol 3-kinase complexes I and II [K08334]
* CORT_0A06230: Vps34 autophosphorylated class III phosphatidylinositol 3-kinase [K00914; EC 2.7.1.137]
* CORT_0F03790: hypothetical protein [K08333; EC 2.7.11.1]
* CORT_0D03040: Atg12 protein [K08336]
* CORT_0B07430: Atg5 protein [K08339]
* CORT_0D04880: Apg7 protein [K08337]
* CORT_0B03780: hypothetical protein [K17888]
* CORT_0B11020: Atg3 protein [K08343]
* CORT_0B08660: Aut7 autophagosome protein [K08341]
* CORT_0A02350: hypothetical protein [K08342; EC 3.4.22.-]

Name of this pathway: Autophagy - other - Candida orthopsilosis
KEGG pathway cot04136
Class: Cellular Processes > Transport and catabolism
